# Valine, leucine and isoleucine biosynthesis - Limihaloglobus sulfuriphilus
KEGG pathway pbas00290
Organism: Limihaloglobus sulfuriphilus (Prokaryotes > Bacteria > Planctomycetota > Limihaloglobus)
Projected from a reference pathway through KEGG orthologs, so not all of it need apply to this organism.
Only part of this genome's gene assignments is listed here.
Class: Metabolism > Amino acid metabolism

Valine/isoleucine biosynthesis, pyruvate => valine / 2-oxobutanoate => isoleucine (module M00019, complete in this genome):
1) Pyruvate => (S)-2-Acetolactate. (S)-2-Acetolactate + CO2 <=> 2 Pyruvate (R00226, EC 2.2.1.6). Catalysed by acetolactate synthase I/II/III large subunit: ilvB (SMSP2_00982); acetolactate synthase I/III small subunit: ilvH (SMSP2_00983).
2) (S)-2-Acetolactate <=> 3-Hydroxy-3-methyl-2-oxobutanoic acid (R05071, EC 1.1.1.86). Catalysed by ketol-acid reductoisomerase: ilvC (SMSP2_00984).
3) 3-Hydroxy-3-methyl-2-oxobutanoic acid <=> (R)-2,3-Dihydroxy-3-methylbutanoate. (R)-2,3-Dihydroxy-3-methylbutanoate + NADP+ <=> 3-Hydroxy-3-methyl-2-oxobutanoic acid + NADPH + H+ (R04440, EC 1.1.1.86). Catalysed by ketol-acid reductoisomerase: ilvC.
Alternative to steps 2-3: (S)-2-Acetolactate => (R)-2,3-Dihydroxy-3-methylbutanoate. (R)-2,3-Dihydroxy-3-methylbutanoate + NADP+ <=> (S)-2-Acetolactate + NADPH + H+ (R04439, EC 1.1.1.86). Catalysed by ketol-acid reductoisomerase: ilvC.
4) (R)-2,3-Dihydroxy-3-methylbutanoate => 3-Methyl-2-oxobutanoic acid. (R)-2,3-Dihydroxy-3-methylbutanoate <=> 3-Methyl-2-oxobutanoic acid + H2O (R04441, EC 4.2.1.9). Catalysed by dihydroxy-acid dehydratase: ilvD (SMSP2_00999).
5) 3-Methyl-2-oxobutanoic acid => L-Valine. L-Valine + 2-Oxoglutarate <=> 3-Methyl-2-oxobutanoic acid + L-Glutamate (R01214, EC 2.6.1.42). Catalysed by branched-chain amino acid aminotransferase: ilvE_1 (SMSP2_01240), ilvE_2 (SMSP2_01837).
6) New starting compound: 2-Oxobutanoate => (S)-2-Aceto-2-hydroxybutanoate. Pyruvate + 2-Oxobutanoate <=> (S)-2-Aceto-2-hydroxybutanoate + CO2 (R08648, EC 2.2.1.6). Catalysed by acetolactate synthase I/II/III large subunit: ilvB; acetolactate synthase I/III small subunit: ilvH.
7) (S)-2-Aceto-2-hydroxybutanoate <=> (R)-3-Hydroxy-3-methyl-2-oxopentanoate (R05069, EC 1.1.1.86). Catalysed by ketol-acid reductoisomerase: ilvC.
8) (R)-3-Hydroxy-3-methyl-2-oxopentanoate <=> (R)-2,3-Dihydroxy-3-methylpentanoate. (R)-2,3-Dihydroxy-3-methylpentanoate + NADP+ <=> (R)-3-Hydroxy-3-methyl-2-oxopentanoate + NADPH + H+ (R05068, EC 1.1.1.86). Catalysed by ketol-acid reductoisomerase: ilvC.
9) (R)-2,3-Dihydroxy-3-methylpentanoate => (S)-3-Methyl-2-oxopentanoic acid. (R)-2,3-Dihydroxy-3-methylpentanoate <=> (S)-3-Methyl-2-oxopentanoic acid + H2O (R05070, EC 4.2.1.9). Catalysed by dihydroxy-acid dehydratase: ilvD.
10) (S)-3-Methyl-2-oxopentanoic acid => L-Isoleucine. L-Isoleucine + 2-Oxoglutarate <=> (S)-3-Methyl-2-oxopentanoic acid + L-Glutamate (R02199, EC 2.6.1.42). Catalysed by branched-chain amino acid aminotransferase: ilvE_1, ilvE_2.

Leucine biosynthesis, 2-oxoisovalerate => 2-oxoisocaproate (module M00432, complete in this genome):
1) 3-Methyl-2-oxobutanoic acid + Acetyl-CoA => alpha-Isopropylmalate. alpha-Isopropylmalate + CoA <=> Acetyl-CoA + 3-Methyl-2-oxobutanoic acid + H2O (R01213, EC 2.3.3.13). Catalysed by 2-isopropylmalate synthase: leuA_1 (SMSP2_01025), leuA_2 (SMSP2_01197).
2) alpha-Isopropylmalate <=> (2R,3S)-3-Isopropylmalate. alpha-Isopropylmalate <=> 2-Isopropylmaleate + H2O (R03968, EC 4.2.1.33). Catalysed by 3-isopropylmalate/(R)-2-methylmalate dehydratase large subunit: dmdA_2 (SMSP2_01024); 3-isopropylmalate/(R)-2-methylmalate dehydratase small subunit: dmdB (SMSP2_00998). Then: (2R,3S)-3-Isopropylmalate <=> 2-Isopropylmaleate + H2O (R04001, EC 4.2.1.33). Catalysed by 3-isopropylmalate/(R)-2-methylmalate dehydratase large subunit: dmdA_2; 3-isopropylmalate/(R)-2-methylmalate dehydratase small subunit: dmdB.
3) (2R,3S)-3-Isopropylmalate => 4-Methyl-2-oxopentanoate. (2R,3S)-3-Isopropylmalate + NAD+ <=> (2S)-2-Isopropyl-3-oxosuccinate + NADH + H+ (R04426, EC 1.1.1.85). Catalysed by 3-isopropylmalate dehydrogenase: leuB (SMSP2_00996). Then: 4-Methyl-2-oxopentanoate + CO2 <=> (2S)-2-Isopropyl-3-oxosuccinate (R01652). Non-enzymatic.

Isoleucine biosynthesis, pyruvate => 2-oxobutanoate (module M00535, partly present):
1) Pyruvate => (R)-2-Methylmalate. Reaction R07399.
2) (R)-2-Methylmalate => 2-Methylmaleate. (R)-2-Methylmalate <=> 2-Methylmaleate + H2O (R03896, EC 4.2.1.35). Catalysed by 3-isopropylmalate/(R)-2-methylmalate dehydratase large subunit: dmdA_2; 3-isopropylmalate/(R)-2-methylmalate dehydratase small subunit: dmdB.
3) 2-Methylmaleate => D-erythro-3-Methylmalate. 2-Methylmaleate + H2O <=> D-erythro-3-Methylmalate (R03898, EC 4.2.1.35). Catalysed by 3-isopropylmalate/(R)-2-methylmalate dehydratase large subunit: dmdA_2; 3-isopropylmalate/(R)-2-methylmalate dehydratase small subunit: dmdB.
4) D-erythro-3-Methylmalate => 2-Oxobutanoate. 2-Oxobutanoate + CO2 + NADH + H+ <=> D-erythro-3-Methylmalate + NAD+ (R00994, EC 1.1.1.85). Catalysed by 3-isopropylmalate dehydrogenase: leuB.

Further reactions:
3-Methyl-2-oxobutanoic acid <=> L-Valine. L-Valine + Pyruvate <=> 3-Methyl-2-oxobutanoic acid + L-Alanine (R01215, EC 2.6.1.66). Catalysed by alanine-synthesizing transaminase: alaA (SMSP2_00622).
L-Leucine <=> 4-Methyl-2-oxopentanoate. L-Leucine + 2-Oxoglutarate <=> 4-Methyl-2-oxopentanoate + L-Glutamate (R01090, EC 2.6.1.42). Catalysed by branched-chain amino acid aminotransferase: ilvE_1, ilvE_2.

Modules complete in this genome:
Valine/isoleucine biosynthesis, pyruvate => valine / 2-oxobutanoate => isoleucine (M00019)
Leucine biosynthesis, 2-oxoisovalerate => 2-oxoisocaproate (M00432)
